# Sulfur relay system - Thermoanaerobacter wiegelii
KEGG pathway twi04122
Organism: Thermoanaerobacter wiegelii (Prokaryotes > Bacteria > Clostridia > Thermoanaerobacter)
Genes are placed on KEGG's reference pathway by orthology. The organism may not use every step.
Class: Genetic Information Processing > Folding, sorting and degradation

[Interactions and regulation (reference wiring, genes placed by orthology)]
Thewi_0378 [moaD] binds Thewi_0379 [moeB].
Thewi_1622 [iscS]/Thewi_1816 [iscS] activates Thewi_0379 [moeB].

[Genes]
Thewi_1622: aminotransferase class V [K04487; EC 2.8.1.7]
Thewi_1816: Cysteine desulfurase [K04487; EC 2.8.1.7]
Thewi_1193: tRNA methyl transferase-like protein [K00566; EC 2.8.1.13]
Thewi_1815: tRNA-specific 2-thiouridylase mnmA [K00566; EC 2.8.1.13]
Thewi_0388: molybdenum cofactor biosynthesis protein
Thewi_0378: thiamineS protein [K03636]
Thewi_0379: UBA/THIF-type NAD/FAD binding protein [K21029; EC 2.7.7.80]
Thewi_0389: molybdenum cofactor biosynthesis protein
